Thiamine biosynthesis in Methanosphaerula palustris E1-9c

Genome GCF_000021965.1 (Euryarchaeota); 9 of 11 orthologous groups present.

- ThiC, 4-amino-2-methyl-5-hydroxymethylpyrimidine (HMP) synthase ThiC (COG0422; EC 4.1.99.17): MPAL_RS02115 (WP_012617109.1, 432 aa), MPAL_RS09860 (WP_012618599.1, 424 aa)
- ThiD, Hydroxymethylpyrimidine/phosphomethylpyrimidine kinase (COG0351; EC 2.7.1.49;EC 2.7.4.7): MPAL_RS06245 (WP_012617903.1, 280 aa)
- ThiS, Sulfur carrier protein ThiS (COG2104): MPAL_RS05685 (WP_012617805.1, 70 aa), MPAL_RS06095 (WP_012617875.1, 65 aa)
- ThiE, Thiamine monophosphate synthase (COG0352; EC 2.5.1.3): MPAL_RS08405 (WP_012618318.1, 209 aa)
- ThiI, Adenylyl- and sulfurtransferase ThiI (COG0301; EC 2.8.1.4): MPAL_RS06035 (WP_012617863.1, 361 aa), MPAL_RS09655 (WP_012618561.1, 212 aa)
- ThiH, 2-iminoacetate synthase ThiH (COG1060; EC 4.1.99.19): MPAL_RS00260 (WP_012616764.1, 365 aa), MPAL_RS02090 (WP_012617104.1, 364 aa), MPAL_RS04875 (WP_012617647.1, 327 aa)
- ThiL, Thiamine monophosphate kinase (COG0611; EC 2.7.4.16): MPAL_RS05965 (WP_012617849.1, 291 aa)
- ThiM, Hydroxyethylthiazole kinase (COG2145; EC 2.7.1.50): MPAL_RS08410 (WP_012618319.1, 265 aa)
- ThiR, Thiamin biosynthesis enzyme, contains thiamin monophosphate synthase domain (COG1992): MPAL_RS06110 (WP_012617878.1, 193 aa), MPAL_RS14135 (WP_012617171.1, 173 aa)
Not found in this genome: ThiG (COG2022), ThiN (COG1564)
